Organism: Phyllostachys edulis
Source: MapMan bin assignment (PLAZA 5.0)

Genes assigned to this bin (3):
- PH02Gene09903
- PH02Gene18456
- PH02Gene35800

MapMan bin: Amino acid metabolism > degradation > threonine > threonine dehydratase
Identifier: 4.2.5.2
Parent bin: Amino acid metabolism > degradation > threonine
